AMP biosynthesis via salvage pathway in Marisediminitalea aggregata

Class: Purine metabolism. Proteins placed by automatic annotation (unreviewed entries).

Sub-pathway: AMP from ADP
Step 1 of 1: adenylate kinase (EC 2.7.4.3). Genes: adk (SAMN05216361_2450, A0A1M5KC63)
  AMP + ATP = 2 ADP [RHEA:12973]

Sub-pathway: AMP from adenine
Step 1 of 1: adenine phosphoribosyltransferase (EC 2.4.2.7). Genes: apt (SAMN05216361_2461, A0A1M5KCS0)
  AMP + diphosphate = 5-phospho-alpha-D-ribose 1-diphosphate + adenine [RHEA:16609]
